A KEGG organism pathway
Organism: Blautia hansenii (Prokaryotes > Bacteria > Clostridia > Blautia)
Projected from a reference pathway through KEGG orthologs, so not all of it need apply to this organism.

[Reaction sequence 1]
Step 1: D-Fructose 6-phosphate => D-Glucosamine 6-phosphate. L-Glutamine + D-Fructose 6-phosphate <=> L-Glutamate + D-Glucosamine 6-phosphate (R00768, EC 2.6.1.16). Catalysed by glutamine---fructose-6-phosphate transaminase (isomerizing): glmS (CGC63_00560).
Step 2: D-Glucosamine 6-phosphate <=> alpha-D-Glucosamine 1-phosphate. alpha-D-Glucosamine 1-phosphate <=> D-Glucosamine 6-phosphate (R02060, EC 5.4.2.10). Catalysed by phosphoglucosamine mutase: CGC63_05000.
Step 3: alpha-D-Glucosamine 1-phosphate => N-Acetyl-alpha-D-glucosamine 1-phosphate. Acetyl-CoA + alpha-D-Glucosamine 1-phosphate <=> CoA + N-Acetyl-alpha-D-glucosamine 1-phosphate (R05332, EC 2.3.1.157). Catalysed by bifunctional UDP-N-acetylglucosamine pyrophosphorylase / glucosamine-1-phosphate N-acetyltransferase: CGC63_08700.
Step 4: N-Acetyl-alpha-D-glucosamine 1-phosphate => UDP-N-acetyl-alpha-D-glucosamine. UTP + N-Acetyl-alpha-D-glucosamine 1-phosphate <=> Diphosphate + UDP-N-acetyl-alpha-D-glucosamine (R00416, EC 2.7.7.23). Catalysed by bifunctional UDP-N-acetylglucosamine pyrophosphorylase / glucosamine-1-phosphate N-acetyltransferase: CGC63_08700.
Step 5: UDP-N-acetyl-alpha-D-glucosamine => UDP-N-acetyl-3-(1-carboxyvinyl)-D-glucosamine. Phosphoenolpyruvate + UDP-N-acetyl-alpha-D-glucosamine <=> UDP-N-acetyl-3-(1-carboxyvinyl)-D-glucosamine + Orthophosphate (R00660, EC 2.5.1.7). Catalysed by UDP-N-acetylglucosamine 1-carboxyvinyltransferase: CGC63_00640, murA (CGC63_05345).
Step 6: UDP-N-acetyl-3-(1-carboxyvinyl)-D-glucosamine => UDP-N-acetylmuramate. UDP-N-acetylmuramate + NAD+ <=> UDP-N-acetyl-3-(1-carboxyvinyl)-D-glucosamine + NADH + H+ (R03191, EC 1.3.1.98). Catalysed by UDP-N-acetylmuramate dehydrogenase: CGC63_12870. Alternatively: UDP-N-acetylmuramate + NADP+ <=> UDP-N-acetyl-3-(1-carboxyvinyl)-D-glucosamine + NADPH + H+ (R03192, EC 1.3.1.98). Catalysed by UDP-N-acetylmuramate dehydrogenase: CGC63_12870.

[Reaction sequence 2]
Step 1: alpha-D-Galactose => alpha-D-Galactose 1-phosphate. ATP + alpha-D-Galactose <=> ADP + alpha-D-Galactose 1-phosphate (R01092, EC 2.7.1.6). Catalysed by galactokinase: CGC63_08350, CGC63_13985.
Step 2: alpha-D-Galactose 1-phosphate <=> UDP-alpha-D-galactose. UDP-glucose + alpha-D-Galactose 1-phosphate <=> D-Glucose 1-phosphate + UDP-alpha-D-galactose (R00955, EC 2.7.7.12). Catalysed by UDPglucose--hexose-1-phosphate uridylyltransferase: galT (CGC63_08345).

[Reaction sequence 3]
Step 1: UDP-glucose <=> UDP-alpha-D-galactose (R00291, EC 5.1.3.2). Catalysed by UDP-glucose 4-epimerase: galE (CGC63_03325).
Step 2: UDP-alpha-D-galactose <=> UDP-alpha-D-galactofuranose (R00505, EC 5.4.99.9). Catalysed by UDP-galactopyranose mutase: glf (CGC63_04595).

[Reaction sequence 4 (genes listed for only part of it)]
Step 1: alpha-D-Glucose => alpha-D-Glucose 6-phosphate. ATP + alpha-D-Glucose <=> ADP + alpha-D-Glucose 6-phosphate (R01786, EC 2.7.1.2). Catalysed by glucokinase: CGC63_03350.
Step 2: alpha-D-Glucose 6-phosphate <=> D-Glucose 1-phosphate. D-Glucose 1-phosphate <=> alpha-D-Glucose 6-phosphate (R00959, EC 5.4.2.2). Catalysed by phosphoglucomutase: CGC63_02640, CGC63_14990.
Step 3: D-Glucose 1-phosphate <=> UDP-glucose. Reaction R00289. No gene is listed for this step.

[Further reactions]
- D-Fructose 6-phosphate <=> D-Mannose 6-phosphate. D-Mannose 6-phosphate <=> D-Fructose 6-phosphate (R00772, EC 5.3.1.8). Catalysed by mannose-6-phosphate isomerase: CGC63_14985.
- D-Glucosamine 6-phosphate => D-Fructose 6-phosphate. D-Glucosamine 6-phosphate + H2O <=> D-Fructose 6-phosphate + Ammonia (R00765, EC 3.5.99.6). Catalysed by glucosamine-6-phosphate deaminase: nagB (CGC63_03280), CGC63_04460.
- N-Acetyl-D-mannosamine 6-phosphate <=> N-Acetyl-D-glucosamine 6-phosphate. N-Acetyl-D-glucosamine 6-phosphate <=> N-Acetyl-D-mannosamine 6-phosphate (R02087, EC 5.1.3.9). Catalysed by N-acylglucosamine-6-phosphate 2-epimerase: CGC63_00210.
- N-Acetyl-D-glucosamine 6-phosphate => D-Glucosamine 6-phosphate. N-Acetyl-D-glucosamine 6-phosphate + H2O <=> D-Glucosamine 6-phosphate + Acetate (R02059, EC 3.5.1.25). Catalysed by N-acetylglucosamine-6-phosphate deacetylase: nagA (CGC63_00170), nagA (CGC63_04465).
- N-Acetyl-D-glucosamine => N-Acetyl-D-glucosamine 6-phosphate. Protein N(pi)-phospho-L-histidine + N-Acetyl-D-glucosamine <=> Protein histidine + N-Acetyl-D-glucosamine 6-phosphate (R05199, EC 2.7.1.193). Catalysed by N-acetylglucosamine PTS system EIICBA or EIICB component: CGC63_05420.
- Chitobiose => N-Acetyl-D-glucosamine. Chitobiose + H2O <=> 2 N-Acetyl-D-glucosamine (R00022, EC 3.2.1.52). Catalysed by hexosaminidase: CGC63_14660.
- alpha-D-Glucose 6-phosphate <=> beta-D-Fructose 6-phosphate (R02740, EC 5.3.1.9). Catalysed by glucose-6-phosphate isomerase: CGC63_01945, CGC63_04505.
- alpha-D-Glucose 6-phosphate <=> D-Fructose 6-phosphate (R13199, EC 5.3.1.9). Catalysed by glucose-6-phosphate isomerase: CGC63_01945, CGC63_04505.
- D-Glucose 1-phosphate <=> ADP-glucose. ATP + D-Glucose 1-phosphate <=> Diphosphate + ADP-glucose (R00948, EC 2.7.7.27). Catalysed by glucose-1-phosphate adenylyltransferase: glgD (CGC63_14225), CGC63_14230.
- 1,4-beta-D-Xylan => D-Xylose. D-Xylose + 1,4-beta-D-Xylan <=> 1,4-beta-D-Xylan + H2O (R01433, EC 3.2.1.37). Catalysed by xylan 1,4-beta-xylosidase: CGC63_02085.
- UDP-L-arabinose <=> UDP-L-arabinofuranose (R09009, EC 5.4.99.9). Catalysed by UDP-galactopyranose mutase: glf.
- D-Fructose => D-Fructose 6-phosphate. ATP + D-Fructose <=> ADP + D-Fructose 6-phosphate (R00760, EC 2.7.1.4). Catalysed by fructokinase: CGC63_02230, CGC63_02545, CGC63_15045.

[Compounds on the reference map, across all species]
UDP-glucose; D-Glucose; UDP-N-acetyl-alpha-D-glucosamine; UDP-alpha-D-galactose; D-Fructose 6-phosphate; D-Fructose; GDP-mannose; D-Glucose 1-phosphate; CMP-N-acetylneuraminate; N-Acetyl-D-glucosamine; D-Mannose; UDP-glucuronate; D-Xylose; UDP-D-xylose; D-Glucuronate; UDP-N-acetyl-D-galactosamine; D-Arabinose; L-Arabinose; alpha-D-Glucose; N-Acetylneuraminate; D-Mannose 6-phosphate; GDP-L-fucose; D-Glucosamine; D-Galacturonate; D-Glucosamine 6-phosphate; N-Acetyl-D-glucosamine 6-phosphate; GDP-glucose; alpha-D-Galactose 1-phosphate; Chitin; ADP-glucose; CDP-glucose; UDP-D-galacturonate; D-Mannose 1-phosphate; N-Acetyl-D-mannosamine; alpha-D-Glucose 6-phosphate; Pectin; Chitosan; UDP-L-arabinose; GDP-D-mannuronate; alpha-D-Galactose; Ferricytochrome b5; Ferrocytochrome b5; L-Fucose; UDP-N-acetylmuramate; N-Acetyl-D-galactosamine; UDP-N-acetyl-D-mannosamine; CDP-4-dehydro-6-deoxy-D-glucose; GDP-4-dehydro-6-deoxy-D-mannose; UDP-apiose; Chitobiose; CDP-abequose; UDP-L-rhamnose; GDP-L-galactose; 1,4-beta-D-Xylan; Arabinan; N-Acetylmuramate; GDP-6-deoxy-D-talose; L-Fucose 1-phosphate; GDP-6-deoxy-D-mannose; N-Glycoloyl-neuraminate; CDP-3,6-dideoxy-D-glucose; CDP-3,6-dideoxy-D-mannose; CMP-N-glycoloylneuraminate; UDP-alpha-D-galactofuranose; beta-L-Arabinose 1-phosphate; 1-Phospho-alpha-D-galacturonate; UDP-4-dehydro-6-deoxy-D-glucose; N-Acetyl-D-mannosamine 6-phosphate; CDP-4-dehydro-3,6-dideoxy-D-glucose; N-Acetyl-alpha-D-glucosamine 1-phosphate; UDP-N-acetyl-2-amino-2-deoxy-D-glucuronate; UDP-2-acetamido-4-dehydro-2,6-dideoxyglucose; UDP-2-acetamido-4-amino-2,4,6-trideoxy-alpha-D-glucose; UDP-N-acetyl-3-(1-carboxyvinyl)-D-glucosamine; D-Glucuronate 1-phosphate; D-Glucosaminide; alpha-D-Glucosamine 1-phosphate; UDP-N-acetyl-D-mannosaminouronate; N-Acetylneuraminate 9-phosphate; D-Galactosamine 6-phosphate; UDP-6-sulfoquinovose; UDP-N-acetyl-D-galactosaminuronic acid; GDP-L-gulose; UDP-L-Ara4N; UDP-L-Ara4FN; UDP-L-Ara4O; Undecaprenyl phosphate alpha-L-Ara4FN; Undecaprenyl phosphate alpha-L-Ara4N; alpha-D-Arabinopyranose 1-phosphate; N-Acetylmuramic acid 6-phosphate; GDP-D-arabinopyranose; CDP-4-dehydro-3,6-dideoxy-D-glucose epimer; CDP-ascarylose; UDP-4-keto-rhamnose; N-Acetyl-alpha-D-galactosamine 1-phosphate; UDP-L-arabinofuranose; UDP-2,3-diacetamido-2,3-dideoxy-alpha-D-glucuronate; UDP-2,3-diacetamido-2,3-dideoxy-alpha-D-mannuronate; 1,6-Anhydro-N-acetyl-beta-muramate; UDP-2-acetamido-2,6-dideoxy-beta-L-arabino-hexos-4-ulose; UDP-4-amino-4,6-dideoxy-N-acetyl-beta-L-altrosamine; UDP-2,4-bis(acetamido)-2,4,6-trideoxy-beta-L-altropyranose; 2,4-Bis(acetamido)-2,4,6-trideoxy-beta-L-altropyranose; Pseudaminic acid; CMP-pseudaminic acid; UDP-N,N'-diacetylbacillosamine; UDP-2-acetamido-3-amino-2,3-dideoxy-alpha-D-glucuronate; UDP-2-acetamido-2-deoxy-alpha-D-ribo-hex-3-uluronate; N,N'-Diacetyllegionaminate; CMP-N,N'-diacetyllegionaminate; 2,4-Diacetamido-2,4,6-trideoxy-D-mannopyranose; GDP-4-amino-4,6-dideoxy-alpha-D-mannose; GDP-4-acetamido-4,6-dideoxy-alpha-D-mannose; 3-Deoxy-D-glycero-D-galacto-non-2-ulopyranosonate; N-Acetylmuramic acid alpha-1-phosphate; 3-Deoxy-D-glycero-D-galacto-non-2-ulopyranosonate 9-phosphate; CMP-3-deoxy-D-glycero-D-galacto-non-2-ulopyranosonate; alpha-D-Galactosamine 1-phosphate

The pathway described above: Amino sugar and nucleotide sugar metabolism - Blautia hansenii
KEGG pathway bhan00520
Class: Metabolism > Carbohydrate metabolism

[Modules complete in this genome]
- UDP-Gal biosynthesis, Gal => UDP-Gal (M00554)
- UDP-GlcNAc biosynthesis, prokaryotes, Fru-6P => UDP-GlcNAc (M00909)
- UDP-MurNAc biosynthesis, Fru-6P => UDP-MurNAc (M00995)
- UDP-Galf biosynthesis, UDP-Glc => UDP-Galf (M01004)

[Related pathways]
- Glycolysis / Gluconeogenesis; Pentose and glucuronate interconversions; Fructose and mannose metabolism; Galactose metabolism; Starch and sucrose metabolism; Peptidoglycan biosynthesis
